A KEGG organism pathway
Organism: Moraxella sp. FZFQ2102 (Prokaryotes > Bacteria > other Gammaproteobacteria > Moraxella)
Derived from the reference map by orthology, which does not show that the pathway is active here.

## Genes
  cysE (NGM44_09640): (GenBank) serine O-acetyltransferase [K00640; EC 2.3.1.30]

Name of this pathway: Exopolysaccharide biosynthesis - Moraxella sp. FZFQ2102
KEGG pathway mora00543
Class: Metabolism > Glycan biosynthesis and metabolism
